Hydrogen sulfide biosynthesis in Edaphobacter modestus

Class: Sulfur metabolism. Proteins placed by automatic annotation (unreviewed entries).

Sub-pathway: sulfite from sulfate
Step 1 of 3: sulfate adenylyltransferase (EC 2.7.7.4). Genes: cysN (BDD14_4306, A0A4Q7YZP6)
  sulfate + ATP + H(+) = adenosine 5'-phosphosulfate + diphosphate [RHEA:18133]
Step 2 of 3: adenylyl-sulfate kinase (EC 2.7.1.25). Genes: BDD14_6623 (A0A4Q7Y0E9)
  adenosine 5'-phosphosulfate + ATP = 3'-phosphoadenylyl sulfate + ADP + H(+) [RHEA:24152]
